One subsystem of Gut microbiome atlas model msp_0998, a genome-scale metabolic model of unclassified Candidatus Gastranaerophilales (metagenomic species pangenome msp_0998): 5 reactions.
The model file names no subsystems; reactions are grouped by the subsystem or pathway that their identifiers have in BiGG, VMH, KEGG or MetaCyc, so a group may be only a fragment of its pathway.

1. Biotin:CoA ligase (AMP-forming), EC 6.2.1.11, 6.3.4.9, 6.3.4.10, 6.3.4.11, 6.3.4.15
   PPi + Biotinyl-5-AMP -> ATP + H+ + BIOT  (cytosol)

2. 7,8-Diaminononanoate:carbon-dioxide cyclo-ligase, EC 6.3.3.3
   ATP + CO2 + 7-8-Diaminononanoate -> ADP + Phosphate + 3 H+ + Dethiobiotin  (cytosol)

3. 6-Carboxyhexanoyl-CoA:L-alanine C-carboxyhexanoyltransferase, EC 2.3.1.47
   L-Alanine + H+ + Pimeloyl-CoA -> CoA + CO2 + 8-Amino-7-oxononanoate  (cytosol)

4. S-Adenosyl-L-methionine:8-amino-7-oxononanoate aminotransferase, EC 2.6.1.62
   7-8-Diaminononanoate + S-Adenosyl-4-methylthio-2-oxobutanoate -> S-Adenosyl-L-methionine + 8-Amino-7-oxononanoate  (cytosol)

5. Biotinyl-5'-AMP:apo-[carboxylase] ligase (AMP-forming), EC 6.3.4.9, 6.3.4.10, 6.3.4.11, 6.3.4.15
   Biotinyl-5-AMP + Apo-[carboxylase] -> AMP + Holo-[carboxylase]  (cytosol)

Subsystem: Biotin metabolism